DTTP biosynthesis in Winogradskyella flava

Class: Pyrimidine metabolism. Proteins placed by automatic annotation (unreviewed entries).

Member: thymidylate synthase (EC 2.1.1.45). Genes: thyA (H7F21_14625, A0A842IYH2)
  dUMP + (6R)-5,10-methylene-5,6,7,8-tetrahydrofolate = 7,8-dihydrofolate + dTMP [RHEA:12104]
